One subsystem of EMBL GEMs Solemya velesiana gill symbiont, a genome-scale metabolic model of Solemya velesiana gill symbiont: 3 reactions and 2 genes.
The model file names no subsystems; reactions are grouped by the subsystem or pathway that their identifiers have in BiGG, VMH, KEGG or MetaCyc, so a group may be only a fragment of its pathway.

1. Histidinol phosphate transaminase, EC 2.6.1.9
   L-Glutamate + 3-(Imidazol-4-yl)-2-oxopropyl phosphate -> 2-Oxoglutarate + H+ + L-Histidinol phosphate  (cytosol)
   Genes: WP_078484027.1

2. L methionine S oxide reductase  trdrd, EC 1.8.4.13, 1.8.4.14
   Reduced thioredoxin + L Methionine S oxide -> H2O + L-Methionine + Oxidized thioredoxin  (cytosol)
   Genes: WP_078483561.1

3. L methionine S oxide reductase  H2O2
   Hydrogen peroxide + L-Methionine -> H2O + L Methionine S oxide  (cytosol)
   Genes: WP_078483561.1

Genes: WP_078484027.1, WP_078483561.1

Subsystem: Amino acids and related molecules